Organism: Rubinisphaera brasiliensis DSM 5305. Proteins placed by automatic annotation (unreviewed entries).

Sub-pathway: 2-hydroxy-3-oxobutyl phosphate from D-ribulose 5-phosphate
Step 1 of 1: 3,4-dihydroxy-2-butanone-4-phosphate synthase (EC 4.1.99.12); GTP cyclohydrolase II (EC 3.5.4.25). Genes: ribA (Plabr_4695, F0SQ87)
  D-ribulose 5-phosphate = (2S)-2-hydroxy-3-oxobutyl phosphate + formate + H(+) [RHEA:18457]
  GTP + 4 H2O = 2,5-diamino-6-hydroxy-4-(5-phosphoribosylamino)-pyrimidine + formate + 2 phosphate + 3 H(+) [RHEA:23704]

Sub-pathway: 5-amino-6-(D-ribitylamino)uracil from GTP
Step 2 of 4: diaminohydroxyphosphoribosylaminopyrimidine deaminase (EC 3.5.4.26); 5-amino-6-(5-phosphoribosylamino)uracil reductase (EC 1.1.1.193). Genes: Plabr_2819 (F0STF6)
  2,5-diamino-6-hydroxy-4-(5-phosphoribosylamino)-pyrimidine + H2O + H(+) = 5-amino-6-(5-phospho-D-ribosylamino)uracil + NH4(+) [RHEA:21868]
  5-amino-6-(5-phospho-D-ribitylamino)uracil + NADP(+) = 5-amino-6-(5-phospho-D-ribosylamino)uracil + NADPH + H(+) [RHEA:17845]

Sub-pathway: riboflavin from 2-hydroxy-3-oxobutyl phosphate and 5-amino-6-(D-ribitylamino)uracil
Step 1 of 2: 6,7-dimethyl-8-ribityllumazine synthase (EC 2.5.1.78). Genes: ribH (Plabr_0755, F0SGU5)
  (2S)-2-hydroxy-3-oxobutyl phosphate + 5-amino-6-(D-ribitylamino)uracil = 6,7-dimethyl-8-(1-D-ribityl)lumazine + phosphate + 2 H2O + H(+) [RHEA:26152]

Pathway: riboflavin biosynthesis (cofactor biosynthesis) in Rubinisphaera brasiliensis DSM 5305.
